L-leucine biosynthesis in Agrobacterium tomkonis CFBP 6623

Class: Amino-acid biosynthesis. Proteins placed by automatic annotation (unreviewed entries).

Sub-pathway: L-leucine from 3-methyl-2-oxobutanoate
Step 1 of 4: 2-isopropylmalate synthase (EC 2.3.3.13). Genes: leuA (AGR3A_Cc150046, A0A1S7NQT6)
  3-methyl-2-oxobutanoate + acetyl-CoA + H2O = (2S)-2-isopropylmalate + CoA + H(+) [RHEA:21524]
Step 2 of 4: 3-isopropylmalate dehydratase (EC 4.2.1.33). Genes: leuD (AGR3A_Cc10098, A0A1S7NKL9), leuC (AGR3A_Cc20036, A0A1S7P3C4)
  (2R,3S)-3-isopropylmalate = (2S)-2-isopropylmalate [RHEA:32287]
Step 3 of 4: 3-isopropylmalate dehydrogenase (EC 1.1.1.85). Genes: leuB (AGR3A_Cc10097, A0A1S7NKM6)
  (2R,3S)-3-isopropylmalate + NAD(+) = 4-methyl-2-oxopentanoate + CO2 + NADH [RHEA:32271]
